Pentose phosphate pathway in Muricauda antarctica CGMCC 1 12174
Subsystem of EMBL GEMs Muricauda antarctica CGMCC 1 12174, a genome-scale metabolic model of Muricauda antarctica CGMCC 1 12174. It holds 12 reactions and 13 genes.
The model file names no subsystems; reactions are grouped by the subsystem or pathway that their identifiers have in BiGG, VMH, KEGG or MetaCyc, so a group may be only a fragment of its pathway.

reaction | equation | compartment | EC | gene rule | PMID
EDA: 2-dehydro-3-deoxy-phosphogluconate aldolase | 2-Dehydro-3-deoxy-D-gluconate 6-phosphate => Glyceraldehyde 3-phosphate + Pyruvate | cytosol | 4.1.2.55 | WP_072877826.1 or WP_072882764.1 | -
TALA: Transaldolase | Glyceraldehyde 3-phosphate + Sedoheptulose 7-phosphate <=> D-Erythrose 4-phosphate + D-Fructose 6-phosphate | cytosol | 2.2.1.2 | WP_072882669.1 | -
FBA3: Sedoheptulose 1,7-bisphosphate D-glyceraldehyde-3-phosphate-lyase | Sedoheptulose 1,7-bisphosphate <=> Dihydroxyacetone phosphate + D-Erythrose 4-phosphate | cytosol | 4.1.2.13 | WP_072878589.1 | -
TKT2: Transketolase | D-Erythrose 4-phosphate + D-Xylulose 5-phosphate <=> D-Fructose 6-phosphate + Glyceraldehyde 3-phosphate | cytosol | 2.2.1.1 | WP_072879897.1 and WP_072879899.1 | -
TKT1: Transketolase | Alpha-D-Ribose 5-phosphate + D-Xylulose 5-phosphate <=> Glyceraldehyde 3-phosphate + Sedoheptulose 7-phosphate | cytosol | 2.2.1.1 | WP_072879897.1 and WP_072879899.1 | -
PFK_3: Phosphofructokinase (s7p) | ATP + Sedoheptulose 7-phosphate => ADP + H+ + Sedoheptulose 1,7-bisphosphate | cytosol | 2.7.1.11 | WP_072879066.1 | -
G6PBDH: Beta-D-Glucose-6-phosphate NADP+ 1-oxoreductase | Nicotinamide adenine dinucleotide phosphate + Beta D glucose 6 phosphate => 6-phospho-D-glucono-1,5-lactone + H+ + Nicotinamide adenine dinucleotide phosphate - reduced | cytosol | 1.1.1.49 | WP_072882725.1 | -
G6PDH2r: Glucose 6-phosphate dehydrogenase | D-Glucose 6-phosphate + Nicotinamide adenine dinucleotide phosphate <=> 6-phospho-D-glucono-1,5-lactone + H+ + Nicotinamide adenine dinucleotide phosphate - reduced | cytosol | 1.1.1.49 | WP_072882725.1 | -
PGL: 6-phosphogluconolactonase | 6-phospho-D-glucono-1,5-lactone + H2O => 6-Phospho-D-gluconate + H+ | cytosol | 3.1.1.31 | WP_072876775.1 or WP_072882727.1 | -
GND: Phosphogluconate dehydrogenase | 6-Phospho-D-gluconate + Nicotinamide adenine dinucleotide phosphate => CO2 + Nicotinamide adenine dinucleotide phosphate - reduced + D-Ribulose 5-phosphate | cytosol | 1.1.1.44 | WP_072882480.1 | -
RPE: Ribulose 5-phosphate 3-epimerase | D-Ribulose 5-phosphate <=> D-Xylulose 5-phosphate | cytosol | 5.1.3.1 | WP_072878576.1 | -
RPI: Ribose-5-phosphate isomerase | Alpha-D-Ribose 5-phosphate <=> D-Ribulose 5-phosphate | cytosol | 5.3.1.6 | WP_072876458.1 | -

Genes: WP_072877826.1, WP_072882764.1, WP_072878589.1, WP_072882725.1, WP_072882480.1, WP_072879066.1, WP_072876775.1, WP_072882727.1, WP_072878576.1, WP_072876458.1, WP_072882669.1, WP_072879897.1, WP_072879899.1